Nitrate reduction (assimilation) in Mycobacterium simulans

Class: Nitrogen metabolism. Proteins placed by automatic annotation (unreviewed entries).

Member: assimilatory sulfite reductase (ferredoxin) (EC 1.8.7.1). Genes: nasD (MSIMFB_00422, A0A7Z7II34)
  hydrogen sulfide + 6 oxidized [2Fe-2S]-[ferredoxin] + 3 H2O = sulfite + 6 reduced [2Fe-2S]-[ferredoxin] + 7 H(+) [RHEA:23132]
